MapMan bin: RNA biosynthesis > RNA polymerase II-dependent transcription > transcription co-activation > TFIId complex > TATA-box-binding component
Species: Oryza sativa ssp. japonica
Database: MapMan bin assignment (PLAZA 5.0)
Identifier: 15.3.4.2.1
Parent bin: RNA biosynthesis > RNA polymerase II-dependent transcription > transcription co-activation > TFIId complex

Genes assigned to this bin (2):
- LOC4352633 (TATA-binding protein 2-like)
- LOC4333619 (TATA-binding protein 2-like)
